Vitamin B6 metabolism - Saccharothrix espanaensis
KEGG pathway sesp00750
Organism: Saccharothrix espanaensis (Prokaryotes > Bacteria > Actinomycetota > Saccharothrix)
Derived from the reference map by orthology, which does not show that the pathway is active here.
Class: Metabolism > Metabolism of cofactors and vitamins

## Reactions
2-Oxo-3-hydroxy-4-phosphobutanoate <=> O-Phospho-4-hydroxy-L-threonine. O-Phospho-4-hydroxy-L-threonine + 2-Oxoglutarate <=> 2-Oxo-3-hydroxy-4-phosphobutanoate + L-Glutamate (R05085, EC 2.6.1.52). Catalysed by phosphoserine aminotransferase: serC (BN6_05490).
Pyridoxine phosphate => Pyridoxal phosphate. Pyridoxine phosphate + Oxygen <=> Hydrogen peroxide + Pyridoxal phosphate (R00278, EC 1.4.3.5). Catalysed by pyridoxamine 5'-phosphate oxidase: pdxH (BN6_05550).
D-Ribose 5-phosphate + D-Glyceraldehyde 3-phosphate + L-Glutamine => Pyridoxal phosphate. D-Ribose 5-phosphate + D-Glyceraldehyde 3-phosphate + L-Glutamine <=> Pyridoxal phosphate + L-Glutamate + 3 H2O + Orthophosphate (R10089, EC 4.3.3.6). Catalysed by pyridoxal 5'-phosphate synthase pdxS subunit: pdxS (BN6_30550); pyridoxal 5'-phosphate synthase pdxT subunit: pdxT (BN6_30670).
O-Phospho-4-hydroxy-L-threonine => 4-Hydroxy-L-threonine. O-Phospho-4-hydroxy-L-threonine + H2O <=> 4-Hydroxy-L-threonine + Orthophosphate (R05086, EC 4.2.3.1). Catalysed by threonine synthase: BN6_14410, thrC (BN6_73710).
Pyridoxine <=> Pyridoxal. Pyridoxine + NADP+ <=> Pyridoxal + NADPH + H+ (R01708, EC 1.1.1.65). Catalysed by pyridoxine 4-dehydrogenase: BN6_81080, BN6_64240, BN6_55770.
Pyridoxine <=> Pyridoxal. Pyridoxine + Oxygen <=> Pyridoxal + Hydrogen peroxide (R01711, EC 1.4.3.5). Catalysed by pyridoxamine 5'-phosphate oxidase: pdxH.
Pyridoxamine phosphate => Pyridoxal phosphate. Pyridoxamine phosphate + H2O + Oxygen <=> Pyridoxal phosphate + Ammonia + Hydrogen peroxide (R00277, EC 1.4.3.5). Catalysed by pyridoxamine 5'-phosphate oxidase: pdxH.
Pyridoxamine <=> Pyridoxal. Pyridoxamine + H2O + Oxygen <=> Pyridoxal + Ammonia + Hydrogen peroxide (R01710, EC 1.4.3.5). Catalysed by pyridoxamine 5'-phosphate oxidase: pdxH.

## Modules complete in this genome
Pyridoxal phosphate biosynthesis, R5P + glyceraldehyde-3P + glutamine => pyridoxal-P (M00916)
